S-adenosyl-L-methionine biosynthesis in Pedococcus cremeus

Class: Amino-acid biosynthesis. Proteins placed by automatic annotation (unreviewed entries).

Sub-pathway: S-adenosyl-L-methionine from L-methionine
Step 1 of 1: methionine adenosyltransferase (EC 2.5.1.6). Genes: metK (SAMN05216199_3384, A0A1H9X2X0)
  L-methionine + ATP + H2O = S-adenosyl-L-methionine + phosphate + diphosphate [RHEA:21080]
